A KEGG organism pathway
Organism: Natronorubrum aibiense (Prokaryotes > Archaea > Methanobacteriota > Natronorubrum)
Derived from the reference map by orthology, which does not show that the pathway is active here.

[Reactions]
- trans,trans-Farnesyl diphosphate => Presqualene diphosphate. 2 trans,trans-Farnesyl diphosphate <=> Diphosphate + Presqualene diphosphate (R00702, EC 2.5.1.21). Catalysed by farnesyl-diphosphate farnesyltransferase: GCU68_12135.
- Presqualene diphosphate => Squalene. Presqualene diphosphate + NADPH + H+ <=> Diphosphate + Squalene + NADP+ (R02872, EC 2.5.1.21). Catalysed by farnesyl-diphosphate farnesyltransferase: GCU68_12135.

The pathway described above: Steroid biosynthesis - Natronorubrum aibiense
KEGG pathway nas00100
Class: Metabolism > Lipid metabolism
